# Porphyrin metabolism - Streptomyces liliifuscus
KEGG pathway slf00860
Organism: Streptomyces liliifuscus (Prokaryotes > Bacteria > Actinomycetota > Streptomyces)
Genes are placed on KEGG's reference pathway by orthology. The organism may not use every step.
Class: Metabolism > Metabolism of cofactors and vitamins

Porphyrins are a group of chemical compounds with the backbone ring structure consisting of four linked pyrrole units. Metal complexes of porphyrins, as well as those of corrinoids with the one-carbon shorter ring structure, play important biological roles. They include iron-containing heme, magnesium-containing chlorophyll, nickel-containing coenzyme F430 and cobalt-containing cobamide (such as vitamin B12 coenzyme) as shown in this map.

Cobalamin biosynthesis, cobyrinate a,c-diamide => cobalamin (module M00122, complete in this genome)
1) Cob(II)yrinate a,c diamide => Adenosyl cobyrinate a,c diamide. 2 ATP + 2 Cob(II)yrinate a,c diamide + [Reduced NADPH---hemoprotein reductase] <=> 2 Triphosphate + 2 Adenosyl cobyrinate a,c diamide + [Oxidized NADPH---hemoprotein reductase] (R12184, EC 2.5.1.17). Catalysed by cob(I)alamin adenosyltransferase: JEQ17_15650; cob(I)alamin adenosyltransferase: cobO (JEQ17_35710).
2) Adenosyl cobyrinate a,c diamide => Adenosyl cobyrinate hexaamide. Adenosyl cobyrinate a,c diamide + 4 L-Glutamine + 4 ATP + 4 H2O <=> Adenosyl cobyrinate hexaamide + 4 L-Glutamate + 4 Orthophosphate + 4 ADP (R05225, EC 6.3.5.10). Catalysed by adenosylcobyric acid synthase: JEQ17_35725.
3) Adenosyl cobyrinate hexaamide => Adenosyl cobinamide. ATP + Adenosyl cobyrinate hexaamide + (R)-1-Aminopropan-2-ol <=> ADP + Orthophosphate + Adenosyl cobinamide (R07302, EC 6.3.1.10). Catalysed by adenosylcobinamide-phosphate synthase: JEQ17_35730.
4) Adenosyl cobinamide => Adenosyl cobinamide phosphate. Adenosyl cobinamide + ATP <=> Adenosyl cobinamide phosphate + ADP (R05221, EC 2.7.1.156). Catalysed by adenosylcobinamide kinase / adenosylcobinamide-phosphate guanylyltransferase: JEQ17_33595. Alternatively: Adenosyl cobinamide + GTP <=> Adenosyl cobinamide phosphate + GDP (R06558, EC 2.7.1.156). Catalysed by adenosylcobinamide kinase / adenosylcobinamide-phosphate guanylyltransferase: JEQ17_33595.
  Alternative to steps 3-4: Adenosyl cobyrinate hexaamide => Adenosyl cobinamide phosphate. Adenosyl cobyrinate hexaamide + D-1-Aminopropan-2-ol O-phosphate + ATP <=> Adenosyl cobinamide phosphate + ADP + Orthophosphate (R06529, EC 6.3.1.10). Catalysed by adenosylcobinamide-phosphate synthase: JEQ17_35730.
5) Adenosyl cobinamide phosphate => Adenosine-GDP-cobinamide. Adenosyl cobinamide phosphate + GTP <=> Adenosine-GDP-cobinamide + Diphosphate (R05222, EC 2.7.7.62). Catalysed by adenosylcobinamide kinase / adenosylcobinamide-phosphate guanylyltransferase: JEQ17_33595.
6) New starting compound: Dimethylbenzimidazole => N1-(5-Phospho-alpha-D-ribosyl)-5,6-dimethylbenzimidazole. Nicotinate D-ribonucleotide + Dimethylbenzimidazole <=> Nicotinate + N1-(5-Phospho-alpha-D-ribosyl)-5,6-dimethylbenzimidazole + H+ (R04148, EC 2.4.2.21). Catalysed by nicotinate-nucleotide--dimethylbenzimidazole phosphoribosyltransferase: cobT (JEQ17_33585), cobT (JEQ17_37915).
7) N1-(5-Phospho-alpha-D-ribosyl)-5,6-dimethylbenzimidazole => alpha-Ribazole. N1-(5-Phospho-alpha-D-ribosyl)-5,6-dimethylbenzimidazole + H2O <=> alpha-Ribazole + Orthophosphate (R04594, EC 3.1.3.73). Catalysed by ribonuclease H / adenosylcobalamin/alpha-ribazole phosphatase: JEQ17_32570.
8) Adenosine-GDP-cobinamide + alpha-Ribazole => Cobamide coenzyme. Cobamide coenzyme + GMP <=> Adenosine-GDP-cobinamide + alpha-Ribazole (R05223, EC 2.7.8.26). Catalysed by adenosylcobinamide-GDP ribazoletransferase: JEQ17_33565.

Heme biosynthesis, bacteria, glutamyl-tRNA => coproporphyrin III => heme (module M00926, complete in this genome)
1) L-Glutamyl-tRNA(Glu) => (S)-4-Amino-5-oxopentanoate. L-Glutamyl-tRNA(Glu) + NADPH + H+ <=> (S)-4-Amino-5-oxopentanoate + tRNA(Glu) + NADP+ (R04109, EC 1.2.1.70). Catalysed by glutamyl-tRNA reductase: JEQ17_26425.
2) (S)-4-Amino-5-oxopentanoate => 5-Aminolevulinate. 5-Aminolevulinate <=> (S)-4-Amino-5-oxopentanoate (R02272, EC 5.4.3.8). Catalysed by glutamate-1-semialdehyde 2,1-aminomutase: JEQ17_08515, hemL (JEQ17_26615).
3) 5-Aminolevulinate => Porphobilinogen. 2 5-Aminolevulinate <=> Porphobilinogen + 2 H2O (R00036, EC 4.2.1.24). Catalysed by porphobilinogen synthase: hemB (JEQ17_26445).
4) Porphobilinogen => Hydroxymethylbilane. 4 Porphobilinogen + H2O <=> Hydroxymethylbilane + 4 Ammonia (R00084, EC 2.5.1.61). Catalysed by hydroxymethylbilane synthase: hemC (JEQ17_46100), hemC (JEQ17_26430).
5) Hydroxymethylbilane => Uroporphyrinogen III. Hydroxymethylbilane <=> Uroporphyrinogen III + H2O (R03165, EC 4.2.1.75). Catalysed by uroporphyrinogen-III synthase: JEQ17_28805; uroporphyrinogen III methyltransferase / synthase: JEQ17_26435.
6) Uroporphyrinogen III => Coproporphyrinogen III. Uroporphyrinogen III <=> Coproporphyrinogen III + 4 CO2 (R03197, EC 4.1.1.37). Catalysed by uroporphyrinogen decarboxylase: hemE (JEQ17_12600).
7) Coproporphyrinogen III => Coproporphyrin III. Coproporphyrinogen III + 3 Oxygen <=> Coproporphyrin III + 3 Hydrogen peroxide (R04178, EC 1.3.3.15). Catalysed by protoporphyrinogen/coproporphyrinogen III oxidase: hemG (JEQ17_12575).
8) Coproporphyrin III => Fe-coproporphyrin III. Fe-coproporphyrin III + 2 H+ <=> Coproporphyrin III + Fe2+ (R11329, EC 4.99.1.9). Catalysed by protoporphyrin/coproporphyrin ferrochelatase: JEQ17_13215.
9) Fe-coproporphyrin III => Heme. Fe-coproporphyrin III + 2 Hydrogen peroxide <=> Heme + 2 CO2 + 4 H2O (R11522, EC 1.3.98.5). Catalysed by hydrogen peroxide-dependent heme synthase: JEQ17_12570.

Siroheme biosynthesis, glutamyl-tRNA => siroheme (module M00846, complete in this genome)
1) L-Glutamyl-tRNA(Glu) => (S)-4-Amino-5-oxopentanoate. Reaction R04109 (JEQ17_26425), as in step 1 of module M00926.
2) (S)-4-Amino-5-oxopentanoate => 5-Aminolevulinate. Reaction R02272 (JEQ17_08515, hemL), as in step 2 of module M00926.
3) 5-Aminolevulinate => Porphobilinogen. Reaction R00036 (hemB), as in step 3 of module M00926.
4) Porphobilinogen => Hydroxymethylbilane. Reaction R00084 (hemC), as in step 4 of module M00926.
5) Hydroxymethylbilane => Uroporphyrinogen III. Reaction R03165 (JEQ17_28805, JEQ17_26435), as in step 5 of module M00926.
6) Uroporphyrinogen III => Precorrin 2. 2 S-Adenosyl-L-methionine + Uroporphyrinogen III <=> 2 S-Adenosyl-L-homocysteine + Precorrin 2 (R03194, EC 2.1.1.107). Catalysed by uroporphyrin-III C-methyltransferase / precorrin-2 dehydrogenase / sirohydrochlorin ferrochelatase: cobA (JEQ17_37920); uroporphyrinogen III methyltransferase / synthase: JEQ17_26435.
7) Precorrin 2 => Sirohydrochlorin. Precorrin 2 + NAD+ <=> Sirohydrochlorin + NADH + H+ (R03947, EC 1.3.1.76). Catalysed by uroporphyrin-III C-methyltransferase / precorrin-2 dehydrogenase / sirohydrochlorin ferrochelatase: cobA.
8) Sirohydrochlorin => Siroheme. Siroheme + 2 H+ <=> Fe2+ + Sirohydrochlorin (R02864, EC 4.99.1.4). Catalysed by uroporphyrin-III C-methyltransferase / precorrin-2 dehydrogenase / sirohydrochlorin ferrochelatase: cobA.

Cobalamin biosynthesis, anaerobic, uroporphyrinogen III => sirohydrochlorin => cobyrinate a,c-diamide (module M00924, partly present)
1) Uroporphyrinogen III => Precorrin 2. Reaction R03194 (cobA, JEQ17_26435), as in step 6 of module M00846.
2) Precorrin 2 => Sirohydrochlorin. Reaction R03947 (cobA), as in step 7 of module M00846.
3) Sirohydrochlorin => Cobalt-sirohydrochlorin. Sirohydrochlorin + Cobalt ion <=> Cobalt-sirohydrochlorin + 2 H+ (R05807, EC 4.99.1.3). Catalysed by sirohydrochlorin cobaltochelatase: JEQ17_35670.
4) Cobalt-sirohydrochlorin => Cobalt-factor III. Cobalt-sirohydrochlorin + S-Adenosyl-L-methionine <=> Cobalt-factor III + S-Adenosyl-L-homocysteine (R05808, EC 2.1.1.151). Catalysed by precorrin-2/cobalt-factor-2 C20-methyltransferase: cobI (JEQ17_35700).
5) Cobalt-factor III => Cobalt-precorrin 4. S-Adenosyl-L-methionine + Cobalt-factor III + Reduced acceptor <=> S-Adenosyl-L-homocysteine + Cobalt-precorrin 4 + Acceptor (R11580, EC 2.1.1.272). Catalysed by cobalt-precorrin 5A hydrolase / cobalt-factor III methyltransferase / precorrin-3B C17-methyltransferase: cobJ (JEQ17_35680).
6) Cobalt-precorrin 4 => Cobalt-precorrin 5A. Cobalt-precorrin 4 + S-Adenosyl-L-methionine <=> Cobalt-precorrin 5A + S-Adenosyl-L-homocysteine (R05810, EC 2.1.1.271). Catalysed by precorrin-4/cobalt-precorrin-4 C11-methyltransferase: cobM (JEQ17_35690).
7) Cobalt-precorrin 5A => Cobalt-precorrin 5B. Cobalt-precorrin 5A + H2O <=> Cobalt-precorrin 5B + Acetaldehyde (R07772, EC 3.7.1.12). Catalysed by cobalt-precorrin 5A hydrolase / cobalt-factor III methyltransferase / precorrin-3B C17-methyltransferase: cobJ.
8) Cobalt-precorrin 5B => Cobalt-precorrin 6. Reaction R07773. No gene is listed for this step.
9) Cobalt-precorrin 6 => Cobalt-dihydro-precorrin 6. Cobalt-precorrin 6 + NADH + H+ <=> Cobalt-dihydro-precorrin 6 + NAD+ (R05812, EC 1.3.1.106). Catalysed by precorrin-6A/cobalt-precorrin-6A reductase: JEQ17_08135.
10) Cobalt-dihydro-precorrin 6 => Cobalt-precorrin 7. Cobalt-dihydro-precorrin 6 + S-Adenosyl-L-methionine <=> Cobalt-precorrin 7 + S-Adenosyl-L-homocysteine + CO2 (R07774, EC 2.1.1.196). Catalysed by precorrin-6B C5,15-methyltransferase / cobalt-precorrin-6B C5,C15-methyltransferase: cbiE (JEQ17_35685), cbiE (JEQ17_37910).
11) Cobalt-precorrin 7 => Cobalt-precorrin 8. Cobalt-precorrin 7 + S-Adenosyl-L-methionine <=> Cobalt-precorrin 8 + S-Adenosyl-L-homocysteine (R07775, EC 2.1.1.289). Catalysed by precorrin-6B C5,15-methyltransferase / cobalt-precorrin-6B C5,C15-methyltransferase: cbiE.
12) Cobalt-precorrin 8 => Cobyrinate. Reaction R05814. No gene is listed for this step.
13) Cobyrinate => Cob(II)yrinate a,c diamide. Cobyrinate + 2 L-Glutamine + 2 ATP + 2 H2O <=> Cob(II)yrinate a,c diamide + 2 L-Glutamate + 2 ADP + 2 Orthophosphate (R05815, EC 6.3.5.11). Catalysed by cobyrinic acid a,c-diamide synthase: JEQ17_35705.

Heme biosynthesis, plants and bacteria, glutamate => heme (module M00121, partly present)
1) L-Glutamate => L-Glutamyl-tRNA(Glu). tRNA(Glu) + L-Glutamate + ATP <=> L-Glutamyl-tRNA(Glu) + Diphosphate + AMP (R05578, EC 6.1.1.17). Catalysed by glutamyl-tRNA synthetase: JEQ17_14685.
2) L-Glutamyl-tRNA(Glu) => (S)-4-Amino-5-oxopentanoate. Reaction R04109 (JEQ17_26425), as in step 1 of module M00926.
3) (S)-4-Amino-5-oxopentanoate => 5-Aminolevulinate. Reaction R02272 (JEQ17_08515, hemL), as in step 2 of module M00926.
4) 5-Aminolevulinate => Porphobilinogen. Reaction R00036 (hemB), as in step 3 of module M00926.
5) Porphobilinogen => Hydroxymethylbilane. Reaction R00084 (hemC), as in step 4 of module M00926.
6) Hydroxymethylbilane => Uroporphyrinogen III. Reaction R03165 (JEQ17_28805, JEQ17_26435), as in step 5 of module M00926.
7) Uroporphyrinogen III => Coproporphyrinogen III. Reaction R03197 (hemE), as in step 6 of module M00926.
8) Coproporphyrinogen III => Protoporphyrinogen IX. Reaction R03220 or R06895. No gene is listed for this step.
9) Protoporphyrinogen IX => Protoporphyrin. Protoporphyrinogen IX + 3 Oxygen <=> Protoporphyrin + 3 Hydrogen peroxide (R03222, EC 1.3.3.4). Catalysed by protoporphyrinogen/coproporphyrinogen III oxidase: hemG.
10) Protoporphyrin => Heme. Protoporphyrin + Fe2+ <=> Heme + 2 H+ (R00310, EC 4.98.1.1). Catalysed by protoporphyrin/coproporphyrin ferrochelatase: JEQ17_13215.

Cobalamin biosynthesis, aerobic, uroporphyrinogen III => precorrin 2 => cobyrinate a,c-diamide (module M00925, partly present)
1) Uroporphyrinogen III => Precorrin 2. Reaction R03194 (cobA, JEQ17_26435), as in step 6 of module M00846.
2) Precorrin 2 => Precorrin 3A. S-Adenosyl-L-methionine + Precorrin 2 <=> S-Adenosyl-L-homocysteine + Precorrin 3A + H+ (R03948, EC 2.1.1.130). Catalysed by precorrin-2/cobalt-factor-2 C20-methyltransferase: cobI.
3) Precorrin 3A => Precorrin 3B. Reaction R05217. No gene is listed for this step.
4) Precorrin 3B => Precorrin 4. S-Adenosyl-L-methionine + Precorrin 3B <=> S-Adenosyl-L-homocysteine + Precorrin 4 (R05180, EC 2.1.1.131). Catalysed by cobalt-precorrin 5A hydrolase / cobalt-factor III methyltransferase / precorrin-3B C17-methyltransferase: cobJ.
5) Precorrin 4 => Precorrin 5. S-Adenosyl-L-methionine + Precorrin 4 <=> S-Adenosyl-L-homocysteine + Precorrin 5 (R05181, EC 2.1.1.133). Catalysed by precorrin-4/cobalt-precorrin-4 C11-methyltransferase: cobM.
6) Precorrin 5 => Precorrin 6X. Precorrin 6X + Acetate + S-Adenosyl-L-homocysteine <=> Precorrin 5 + S-Adenosyl-L-methionine + H2O (R05219, EC 2.1.1.152). Catalysed by precorrin-6A synthase: cobF (JEQ17_08125).
7) Precorrin 6X => Precorrin 6Y. Precorrin 6Y + NADP+ <=> Precorrin 6X + NADPH + H+ (R05150, EC 1.3.1.54). Catalysed by precorrin-6A/cobalt-precorrin-6A reductase: JEQ17_08135.
8) Precorrin 6Y => Precorrin 8X. 2 S-Adenosyl-L-methionine + Precorrin 6Y <=> 2 S-Adenosyl-L-homocysteine + Precorrin 8X + CO2 (R05149, EC 2.1.1.132). Catalysed by precorrin-6B C5,15-methyltransferase / cobalt-precorrin-6B C5,C15-methyltransferase: cbiE.
9) Precorrin 8X => Hydrogenobyrinate. Reaction R05177. No gene is listed for this step.
10) Hydrogenobyrinate => Hydrogenobyrinate a,c diamide. Hydrogenobyrinate + 2 L-Glutamine + 2 ATP + 2 H2O <=> Hydrogenobyrinate a,c diamide + 2 Orthophosphate + 2 L-Glutamate + 2 ADP (R05224, EC 6.3.5.9). Catalysed by cobyrinic acid a,c-diamide synthase: JEQ17_35705.
11) Hydrogenobyrinate a,c diamide => Cob(II)yrinate a,c diamide. Hydrogenobyrinate a,c diamide + Cobalt ion + ATP + H2O <=> Cob(II)yrinate a,c diamide + Orthophosphate + ADP + H+ (R05227, EC 6.6.1.2). Catalysed by cobaltochelatase CobN: cobN (JEQ17_35720).

Further reactions
  Glycine => 5-Aminolevulinate. Succinyl-CoA + Glycine <=> 5-Aminolevulinate + CoA + CO2 (R00830, EC 2.3.1.37). Catalysed by 5-aminolevulinate synthase: hemA (JEQ17_04690).
  12,18-Didecarboxysiroheme <=> Fe-coproporphyrin III (R12001). Catalysed by Fe-coproporphyrin III synthase: JEQ17_48975.
  Cob(I)yrinate a,c diamide => Adenosyl cobyrinate a,c diamide. Cob(I)yrinate a,c diamide + ATP <=> Adenosyl cobyrinate a,c diamide + Triphosphate (R05220, EC 2.5.1.17). Catalysed by cob(I)alamin adenosyltransferase: JEQ17_15650; cob(I)alamin adenosyltransferase: cobO.
  Uroporphyrinogen I => Coproporphyrinogen I. Uroporphyrinogen I <=> Coproporphyrinogen I + 4 CO2 (R04972, EC 4.1.1.37). Catalysed by uroporphyrinogen decarboxylase: hemE.
  Protoporphyrin => Magnesium protoporphyrin. ATP + Protoporphyrin + Magnesium cation + H2O <=> ADP + Orthophosphate + Magnesium protoporphyrin + 2 H+ (R03877, EC 6.6.1.1). Catalysed by magnesium chelatase subunit D: JEQ17_35715.
  Fe2+ => Fe3+. Oxygen + 4 Fe2+ + 4 H+ <=> 4 Fe3+ + 2 H2O (R00078, EC 1.16.3.1). Catalysed by bacterioferritin: bfr (JEQ17_33890).
  Biliverdin => Bilirubin. Bilirubin + Oxidised coenzyme F420-(gamma-Glu)n <=> Biliverdin + Reduced coenzyme F420-(gamma-Glu)n (R12481, EC 1.3.98.-). Catalysed by F420H(2)-dependent biliverdin reductase: JEQ17_25090.
  Heme => Heme O. Heme + H2O + trans,trans-Farnesyl diphosphate <=> Heme O + Diphosphate (R07411, EC 2.5.1.141). Catalysed by heme o synthase: JEQ17_35140.
  Heme O => Heme A. Heme O + H2O + 2 Acceptor <=> Heme A + 2 Reduced acceptor (R07412, EC 1.17.99.9). Catalysed by heme a synthase: JEQ17_35160.
  Heme => Biliverdin + Fe2+. Heme + 6 Reduced ferredoxin + 3 Oxygen + 6 H+ <=> Biliverdin + Fe2+ + CO + 6 Oxidized ferredoxin + 3 H2O (R11579, EC 1.14.15.20). Catalysed by heme oxygenase (biliverdin-producing, ferredoxin): JEQ17_33120.
  Cob(I)alamin => Cobamide coenzyme. ATP + Cob(I)alamin <=> Triphosphate + Cobamide coenzyme (R01492, EC 2.5.1.17). Catalysed by cob(I)alamin adenosyltransferase: JEQ17_15650; cob(I)alamin adenosyltransferase: cobO.
  Cobinamide => Adenosyl cobinamide. ATP + Cobinamide <=> Triphosphate + Adenosyl cobinamide (R07268, EC 2.5.1.17). Catalysed by cob(I)alamin adenosyltransferase: JEQ17_15650; cob(I)alamin adenosyltransferase: cobO.

Modules complete in this genome
  Cobalamin biosynthesis, cobyrinate a,c-diamide => cobalamin (M00122)
  Siroheme biosynthesis, glutamyl-tRNA => siroheme (M00846)
  Heme biosynthesis, bacteria, glutamyl-tRNA => coproporphyrin III => heme (M00926)
